External stimuli response > light > red/far red light
Helianthus annuus, MapMan bin assignment (PLAZA 5.0)

Identifier: 26.1.1
Parent bin: External stimuli response > light
Child terms with annotated genes: External stimuli response > light > red/far red light > phytochrome photoreceptor (PHY) (9); External stimuli response > light > red/far red light > PHY-A translocation regulator (FHY1/FHL) (1); External stimuli response > light > red/far red light > substrate adaptor module of CUL4-DDB1 ubiquitin ligase complex (7); External stimuli response > light > red/far red light > substrate adaptor of  phytochrome signalling SCF ubiquitin ligase (EID1) (1); External stimuli response > light > red/far red light > substrate adaptor of phytochrome signalling SCF ubiquitin ligase (AFR) (3); External stimuli response > light > red/far red light > transcriptional regulator (FRS) (2); External stimuli response > light > red/far red light > transcriptional regulator (PIF) (3); External stimuli response > light > red/far red light > phytochrome-mediated agravitropism (4)

External stimuli response > light > red/far red light > phytochrome photoreceptor (PHY) (9):
- HanXRQChr04g0118411
- HanXRQChr11g0329031
- HanXRQChr06g0183081
- HanXRQChr15g0480001
- HanXRQChr02g0048561
- HanXRQChr01g0030991
- HanXRQChr16g0518821
- HanXRQChr08g0214741
- HanXRQChr16g0518831

External stimuli response > light > red/far red light > PHY-A translocation regulator (FHY1/FHL) (1):
- HanXRQChr01g0001221

External stimuli response > light > red/far red light > substrate adaptor module of CUL4-DDB1 ubiquitin ligase complex (7):
HanXRQChr03g0085121, HanXRQChr10g0292671, HanXRQChr10g0306131, HanXRQChr11g0353071, HanXRQChr12g0364241, HanXRQChr15g0494631, HanXRQChr16g0516861

External stimuli response > light > red/far red light > substrate adaptor of  phytochrome signalling SCF ubiquitin ligase (EID1) (1):
HanXRQChr04g0118021

External stimuli response > light > red/far red light > substrate adaptor of phytochrome signalling SCF ubiquitin ligase (AFR) (3):
HanXRQChr01g0003361, HanXRQChr11g0341261, HanXRQChr16g0525601

External stimuli response > light > red/far red light > transcriptional regulator (FRS) (2):
HanXRQChr12g0380771, HanXRQChr16g0515281

External stimuli response > light > red/far red light > transcriptional regulator (PIF) (3):
- HanXRQChr16g0513391
- HanXRQChr10g0294441
- HanXRQChr01g0014781

External stimuli response > light > red/far red light > phytochrome-mediated agravitropism (4):
HanXRQChr01g0011011 HanXRQChr01g0011021 HanXRQChr05g0135541 HanXRQChr11g0338001
